Organism: Mus musculus (translated from human by orthology)

Regulation collected from pathway and interaction resources:
1. Phosphorylation at Thr562 by Cdk1 [HPRD, PhosphoSite, phosphoELM]; Plk1 [HPRD, PhosphoSite, phosphoELM]
2. Phosphorylation at Ser565 by Cdk1 [SIGNOR; PMID 14657031]
3. Phosphorylation at Thr582 by Cdk1 [HPRD, PhosphoSite, phosphoELM]

Target: Cdc23
Identifier: Q8BGZ4
Protein name: Cell division cycle protein 23 homolog